Valine, leucine and isoleucine biosynthesis - Denitrobacterium detoxificans
KEGG pathway ddt00290
Organism: Denitrobacterium detoxificans (Prokaryotes > Bacteria > Actinomycetota > Denitrobacterium)
Genes are placed on KEGG's reference pathway by orthology. The organism may not use every step.
Class: Metabolism > Amino acid metabolism

## Reactions
Pyruvate => (S)-2-Acetolactate. (S)-2-Acetolactate + CO2 <=> 2 Pyruvate (R00226, EC 2.2.1.6). Catalysed by acetolactate synthase I/II/III large subunit: AAY81_04585; acetolactate synthase I/III small subunit: AAY81_04590.
3-Methyl-2-oxobutanoic acid => L-Valine. L-Valine + 2-Oxoglutarate <=> 3-Methyl-2-oxobutanoic acid + L-Glutamate (R01214, EC 2.6.1.42). Catalysed by branched-chain amino acid aminotransferase: AAY81_07585.
2-Oxobutanoate => (S)-2-Aceto-2-hydroxybutanoate. Pyruvate + 2-Oxobutanoate <=> (S)-2-Aceto-2-hydroxybutanoate + CO2 (R08648, EC 2.2.1.6). Catalysed by acetolactate synthase I/II/III large subunit: AAY81_04585; acetolactate synthase I/III small subunit: AAY81_04590.
(S)-3-Methyl-2-oxopentanoic acid => L-Isoleucine. L-Isoleucine + 2-Oxoglutarate <=> (S)-3-Methyl-2-oxopentanoic acid + L-Glutamate (R02199, EC 2.6.1.42). Catalysed by branched-chain amino acid aminotransferase: AAY81_07585.
3-Methyl-2-oxobutanoic acid + Acetyl-CoA => alpha-Isopropylmalate. alpha-Isopropylmalate + CoA <=> Acetyl-CoA + 3-Methyl-2-oxobutanoic acid + H2O (R01213, EC 2.3.3.13). Catalysed by 2-isopropylmalate synthase: AAY81_04595, AAY81_00720.
3-Methyl-2-oxobutanoic acid <=> L-Valine. L-Valine + Pyruvate <=> 3-Methyl-2-oxobutanoic acid + L-Alanine (R01215, EC 2.6.1.66). Catalysed by alanine-synthesizing transaminase: AAY81_07460.
L-Leucine <=> 4-Methyl-2-oxopentanoate. L-Leucine + 2-Oxoglutarate <=> 4-Methyl-2-oxopentanoate + L-Glutamate (R01090, EC 2.6.1.42). Catalysed by branched-chain amino acid aminotransferase: AAY81_07585.

## Compounds on the reference map, across all species
Pyruvate; Acetyl-CoA; 2-Oxobutanoate; L-Leucine; 3-Methyl-2-oxobutanoic acid; L-Valine; L-Threonine; 4-Methyl-2-oxopentanoate; L-Isoleucine; (S)-3-Methyl-2-oxopentanoic acid; 2-Methylmaleate; alpha-Isopropylmalate; (R)-2-Methylmalate; 2-Isopropylmaleate; 3-Hydroxy-3-methyl-2-oxobutanoic acid; (2S)-2-Isopropyl-3-oxosuccinate; (R)-2,3-Dihydroxy-3-methylbutanoate; (2R,3S)-3-Isopropylmalate; (S)-2-Aceto-2-hydroxybutanoate; (R)-2,3-Dihydroxy-3-methylpentanoate; (S)-2-Acetolactate; D-erythro-3-Methylmalate; (R)-3-Hydroxy-3-methyl-2-oxopentanoate

## Related pathways
Glycine, serine and threonine metabolism; Valine, leucine and isoleucine degradation; Pyruvate metabolism
